MapMan bin: Redox homeostasis > ascorbate-based redox regulation > ascorbate metabolism > L-galactose biosynthesis pathway > phosphomannose isomerase (PMI)
Species: Zoysia japonica ssp. nagirizaki
Database: MapMan bin assignment (PLAZA 5.0)
Identifier: 10.5.6.1.1
Parent bin: Redox homeostasis > ascorbate-based redox regulation > ascorbate metabolism > L-galactose biosynthesis pathway

Genes assigned to this bin (2):
- Zjn_sc00043.1.g00130.1.am.mkhc
- Zjn_sc00096.1.g01890.1.am.mkhc
